Organism: Schrenkiella parvula
Source: MapMan bin assignment (PLAZA 5.0)

Genes assigned to this bin (3):
- Sp6g24780
- Sp1g12340
- Sp7g02460

MapMan bin: Vesicle trafficking > post-Golgi trafficking > coat protein recruiting > ARF-GTPase guanyl-nucleotide exchange > ARF-GEF factor (GBF)
Identifier: 22.3.2.2.1
Parent bin: Vesicle trafficking > post-Golgi trafficking > coat protein recruiting > ARF-GTPase guanyl-nucleotide exchange
